# RNA polymerase - Thiothrix litoralis
KEGG pathway tlo03020
Organism: Thiothrix litoralis (Prokaryotes > Bacteria > other Gammaproteobacteria > Thiothrix)
Derived from the reference map by orthology, which does not show that the pathway is active here.
Only part of this genome's gene assignments is listed here.
Class: Genetic Information Processing > Transcription

## Genes
  rpoA (J9253_19910): DNA-directed RNA polymerase subunit alpha [K03040; EC 2.7.7.6]
  rpoB (J9253_19750): DNA-directed RNA polymerase subunit beta [K03043; EC 2.7.7.6]
  rpoC (J9253_19755): DNA-directed RNA polymerase subunit beta' [K03046; EC 2.7.7.6]
  rpoZ (J9253_14985): DNA-directed RNA polymerase subunit omega [K03060; EC 2.7.7.6]
